Organism: Seongchinamella unica. Proteins placed by automatic annotation (unreviewed entries).

Member: cysteine desulfurase (EC 2.8.1.7). Genes: iscS (E2F43_01295, A0A4R5LUN9)
  (sulfur carrier)-H + L-cysteine = (sulfur carrier)-SH + L-alanine [RHEA:43892]

Pathway: iron-sulfur cluster biosynthesis (cofactor biosynthesis) in Seongchinamella unica.
